Phosphotransferase system (PTS) - Chitiniphilus purpureus
KEGG pathway chic02060
Organism: Chitiniphilus purpureus (Prokaryotes > Bacteria > Betaproteobacteria > Chitiniphilus)
Derived from the reference map by orthology, which does not show that the pathway is active here.
Only part of this genome's gene assignments is listed here.
Class: Environmental Information Processing > Membrane transport

The phosphoenolpyruvate (PEP)-dependent phosphotransferase system (PTS) is a major mechanism used by bacteria for uptake of carbohydrates, particularly hexoses, hexitols, and disaccharides, where the source of energy is from PEP. The PTS consists of two general components, enzyme I (EI) and histidine phosphocarrier protein (HPr), and of membrane-bound sugar specific permeases (enzymes II). Each enzyme II (EII) complex consists of one or two hydrophobic integral membrane domains (domains C and D) and two hydrophilic domains (domains A and B). EII complexes may exist as distinct proteins or as a single multidomain protein. The PTS catalyzes the uptake of carbohydrates and their conversion into their respective phosphoesters during transport. There are four successive phosphoryl transfers in the PTS. Initial autophosphorylation of EI, using PEP as a substrate, is followed by transfer of the phosphoryl group from EI to HPr. EIIA catalyzes the self-phosphoryl transfer from HPr after which the phosphoryl group is transferred to histidine or cysteine residues of EIIB. The sugar is transported through the membrane-bound EIIC and is phosphorylated by the appropriate sugar-specific EIIB.

Interactions and regulation (reference wiring, genes placed by orthology):
* Key: -> activation, -| inhibition, => induced expression, =| repressed expression, --- binding, -+- dissociation, ..> indirect effect, -/- lost interaction, ... state change.
* ptsP -> ptsP (phosphorylation)
* D-Mannose is linked to N8I74_18565 [manXa] (relation type not given)
* N8I74_18565 [manXa] is linked to D-Mannose 6-phosphate (relation type not given)
* Nitrogen is linked to ptsN (relation type not given)

Genes:
* N8I74_18565: mannose PTS system EIIA component [K02793; EC 2.7.1.191]
* ptsN (N8I74_18495): nitrogen PTS system EIIA component [K02806; EC 2.7.1.-]
* ptsP (N8I74_18575): phosphoenolpyruvate-protein phosphotransferase (PTS system enzyme I) [K08483; EC 2.7.3.9]
* ptsP (N8I74_01705): multiphosphoryl transfer protein [K23993; EC 2.7.3.9, 2.7.1.202]
